Organism: Paenimyroides baculatum. Proteins placed by automatic annotation (unreviewed entries).

Sub-pathway: D-glyceraldehyde 3-phosphate and beta-D-fructose 6-phosphate from D-ribose 5-phosphate and D-xylulose 5-phosphate (non-oxidative stage)
Step 2 of 3: transaldolase (EC 2.2.1.2). Genes: fsa (F0460_03310, A0A5M6CWU6)
  D-sedoheptulose 7-phosphate + D-glyceraldehyde 3-phosphate = D-erythrose 4-phosphate + beta-D-fructose 6-phosphate [RHEA:17053]

Pathway: pentose phosphate pathway (carbohydrate degradation) in Paenimyroides baculatum.
